Organism: Cucumis sativus
Source: PlantRegMap
Method: promoter scan with the factor's binding motif, no further support

Genes with the motif in their promoter (620):
Cucsa.184630, Cucsa.359760, Cucsa.158860, Cucsa.056290, Cucsa.363510, Cucsa.182670, Cucsa.170390, Cucsa.219610, Cucsa.365490, Cucsa.165460, Cucsa.218200, Cucsa.038810, Cucsa.102640, Cucsa.088590, Cucsa.326130, Cucsa.059700, Cucsa.302110, Cucsa.362790, Cucsa.259430, Cucsa.122880, Cucsa.310800, Cucsa.365220, Cucsa.067130, Cucsa.381860, Cucsa.107160,
Cucsa.022170, Cucsa.167520, Cucsa.175540, Cucsa.166940, Cucsa.312620, Cucsa.114210, Cucsa.051290, Cucsa.016510, Cucsa.281610, Cucsa.025120, Cucsa.267220, Cucsa.286140, Cucsa.078660, Cucsa.340100, Cucsa.006230, Cucsa.032120, Cucsa.352070, Cucsa.392150, Cucsa.265800, Cucsa.383620, Cucsa.065640, Cucsa.303460, Cucsa.347920, Cucsa.150200, Cucsa.188680,
Cucsa.193120, Cucsa.172110, Cucsa.332370, Cucsa.226880, Cucsa.140450, Cucsa.099210, Cucsa.181110, Cucsa.319730, Cucsa.104350, Cucsa.237500, Cucsa.136380, Cucsa.322320, Cucsa.281210, Cucsa.117830, Cucsa.047000, Cucsa.066730, Cucsa.349630, Cucsa.363460, Cucsa.283340, Cucsa.267240, Cucsa.075320, Cucsa.098080, Cucsa.192280, Cucsa.102420, Cucsa.362510,
Cucsa.102050, Cucsa.090710, Cucsa.213250, Cucsa.323340, Cucsa.112160, Cucsa.136020, Cucsa.009320, Cucsa.327980, Cucsa.251610, Cucsa.083280, Cucsa.303280, Cucsa.395990, Cucsa.337150, Cucsa.163580, Cucsa.158000, Cucsa.089010, Cucsa.137660, Cucsa.302820, Cucsa.102090, Cucsa.107890, Cucsa.317610, Cucsa.129390, Cucsa.374350, Cucsa.047100, Cucsa.341910,
Cucsa.239360, Cucsa.121080, Cucsa.271710, Cucsa.311890, Cucsa.259420, Cucsa.248870, Cucsa.055310, Cucsa.123510, Cucsa.365720, Cucsa.056170, Cucsa.088250, Cucsa.064190, Cucsa.126470, Cucsa.248960, Cucsa.118580, Cucsa.236970, Cucsa.046050, Cucsa.172350, Cucsa.102550, Cucsa.254670, Cucsa.078480, Cucsa.160510, Cucsa.272020, Cucsa.121440, Cucsa.353880,
Cucsa.016460, Cucsa.122820, Cucsa.337800, Cucsa.063770, Cucsa.238150, Cucsa.121020, Cucsa.326890, Cucsa.312180, Cucsa.096490, Cucsa.045020, Cucsa.306510, Cucsa.251140, Cucsa.363700, Cucsa.338290, Cucsa.117280, Cucsa.342440, Cucsa.377720, Cucsa.311780, Cucsa.255770, Cucsa.160630, Cucsa.332570, Cucsa.100420, Cucsa.359970, Cucsa.113460, Cucsa.110030,
Cucsa.276250, Cucsa.151270, Cucsa.357590, Cucsa.213720, Cucsa.360590, Cucsa.140270, Cucsa.107130, Cucsa.116580, Cucsa.293940, Cucsa.045890, Cucsa.129750, Cucsa.380660, Cucsa.219820, Cucsa.270030, Cucsa.084000, Cucsa.327650.2, Cucsa.200080, Cucsa.388070, Cucsa.319500, Cucsa.244560, Cucsa.352180, Cucsa.167080, Cucsa.003830, Cucsa.266000, Cucsa.197620,
Cucsa.181140, Cucsa.005210, Cucsa.284550, Cucsa.385700, Cucsa.104410, Cucsa.302640, Cucsa.042240, Cucsa.065260, Cucsa.302830, Cucsa.097390, Cucsa.348880, Cucsa.102020, Cucsa.046020, Cucsa.394680, Cucsa.105680, Cucsa.303110, Cucsa.121940, Cucsa.196230, Cucsa.237600, Cucsa.129590, Cucsa.362670, Cucsa.359810, Cucsa.096810, Cucsa.051350, Cucsa.096280,
Cucsa.128060, Cucsa.138960, Cucsa.199840, Cucsa.068910, Cucsa.063690, Cucsa.331420, Cucsa.176520, Cucsa.078750, Cucsa.105900, Cucsa.268920, Cucsa.090430, Cucsa.163070, Cucsa.244340, Cucsa.271660, Cucsa.254620, Cucsa.029480, Cucsa.126350, Cucsa.044430, Cucsa.076160, Cucsa.212730, Cucsa.045760, Cucsa.368570, Cucsa.046880, Cucsa.161760, Cucsa.362750,
Cucsa.343690, Cucsa.358990, Cucsa.114160, Cucsa.350780, Cucsa.167400, Cucsa.241090, Cucsa.181790, Cucsa.108700, Cucsa.356370, Cucsa.123120, Cucsa.069210, Cucsa.266150, Cucsa.005440, Cucsa.123280, Cucsa.087910, Cucsa.321980, Cucsa.120830, Cucsa.162450, Cucsa.118420, Cucsa.253430, Cucsa.124540, Cucsa.119380, Cucsa.117760, Cucsa.363790, Cucsa.135440,
Cucsa.075860, Cucsa.374360, Cucsa.218450, Cucsa.232520, Cucsa.074350, Cucsa.366760, Cucsa.124980, Cucsa.102330, Cucsa.059720, Cucsa.368410, Cucsa.271630, Cucsa.284580, Cucsa.334180, Cucsa.316090, Cucsa.277200, Cucsa.019880, Cucsa.286190, Cucsa.163100, Cucsa.085740, Cucsa.355910, Cucsa.053920, Cucsa.342790, Cucsa.396000, Cucsa.254660, Cucsa.011110,
Cucsa.242990, Cucsa.076960, Cucsa.392770, Cucsa.136370, Cucsa.045770, Cucsa.378930, Cucsa.302660, Cucsa.155430, Cucsa.112440, Cucsa.177560, Cucsa.044720, Cucsa.109340, Cucsa.043250, Cucsa.213170, Cucsa.343130, Cucsa.158480, Cucsa.117100, Cucsa.372760, Cucsa.348710, Cucsa.193270, Cucsa.130700, Cucsa.184620, Cucsa.385980, Cucsa.088490, Cucsa.309270,
Cucsa.364740, Cucsa.002920, Cucsa.219490, Cucsa.011180, Cucsa.088120, Cucsa.293950, Cucsa.076120, Cucsa.398250, Cucsa.383090, Cucsa.077220, Cucsa.157310, Cucsa.091210, Cucsa.213380, Cucsa.018010, Cucsa.287450, Cucsa.257290, Cucsa.115590, Cucsa.370330, Cucsa.363470, Cucsa.126430, Cucsa.340900, Cucsa.114390, Cucsa.111700, Cucsa.111870, Cucsa.051330,
Cucsa.334290, Cucsa.281130, Cucsa.129580, Cucsa.041750, Cucsa.176580, Cucsa.121670, Cucsa.169320, Cucsa.277690, Cucsa.120300, Cucsa.155390, Cucsa.074420, Cucsa.066090, Cucsa.284740, Cucsa.238040, Cucsa.066670, Cucsa.302720, Cucsa.048260, Cucsa.196970, Cucsa.077490, Cucsa.130680, Cucsa.104070, Cucsa.382010, Cucsa.286340, Cucsa.176130, Cucsa.304020,
Cucsa.281860, Cucsa.106510, Cucsa.161980, Cucsa.120170, Cucsa.048020, Cucsa.356120, Cucsa.296050, Cucsa.167170, Cucsa.042440, Cucsa.175490, Cucsa.112650, Cucsa.065490, Cucsa.127060, Cucsa.271140, Cucsa.202430, Cucsa.275820, Cucsa.332440, Cucsa.053390, Cucsa.050010, Cucsa.196460, Cucsa.143760, Cucsa.066620, Cucsa.226940, Cucsa.102650, Cucsa.105830,
Cucsa.321430, Cucsa.319390, Cucsa.179960, Cucsa.352280, Cucsa.342580, Cucsa.045860, Cucsa.124680, Cucsa.313560, Cucsa.071930, Cucsa.065330, Cucsa.249330, Cucsa.300870, Cucsa.267230, Cucsa.162440, Cucsa.359610, Cucsa.309440, Cucsa.305160, Cucsa.232900, Cucsa.172340, Cucsa.378530, Cucsa.078500, Cucsa.370480, Cucsa.130090, Cucsa.302190, Cucsa.364050,
Cucsa.155340, Cucsa.284590, Cucsa.132360, Cucsa.033930, Cucsa.104430, Cucsa.108080, Cucsa.098800, Cucsa.198750, Cucsa.134370, Cucsa.273040, Cucsa.340820, Cucsa.185890, Cucsa.153210, Cucsa.102100, Cucsa.152060, Cucsa.271950, Cucsa.386650, Cucsa.198300, Cucsa.298400, Cucsa.025370, Cucsa.112920, Cucsa.273390, Cucsa.112320, Cucsa.042640, Cucsa.096910,
Cucsa.049870, Cucsa.167180, Cucsa.024040, Cucsa.302140, Cucsa.051400, Cucsa.383750, Cucsa.327740, Cucsa.075270, Cucsa.228760, Cucsa.079680, Cucsa.232770, Cucsa.197240, Cucsa.388530, Cucsa.218320, Cucsa.251500, Cucsa.167540, Cucsa.090800, Cucsa.366500, Cucsa.352690, Cucsa.253170, Cucsa.254350, Cucsa.232200, Cucsa.312170, Cucsa.338620, Cucsa.058560,
Cucsa.119350, Cucsa.098460, Cucsa.032460, Cucsa.044610, Cucsa.018410, Cucsa.307300, Cucsa.025330, Cucsa.053540, Cucsa.152860, Cucsa.059050, Cucsa.198130, Cucsa.031510, Cucsa.365120, Cucsa.172380, Cucsa.302940, Cucsa.237760, Cucsa.104130, Cucsa.394830, Cucsa.104700, Cucsa.334700, Cucsa.266140, Cucsa.179030, Cucsa.352300, Cucsa.019290, Cucsa.004700,
Cucsa.283080, Cucsa.285450, Cucsa.117820, Cucsa.308010, Cucsa.251960, Cucsa.059150, Cucsa.184350, Cucsa.170660, Cucsa.127360, Cucsa.359980, Cucsa.283750, Cucsa.350690, Cucsa.260460, Cucsa.207720, Cucsa.165170, Cucsa.139320, Cucsa.011470, Cucsa.345760, Cucsa.323190, Cucsa.092430, Cucsa.357470, Cucsa.033080, Cucsa.116510, Cucsa.100490, Cucsa.318760,
Cucsa.285220, Cucsa.306630, Cucsa.326220, Cucsa.071070, Cucsa.394990, Cucsa.034660, Cucsa.202440, Cucsa.197660, Cucsa.308880, Cucsa.311230, Cucsa.012190, Cucsa.050970, Cucsa.135730, Cucsa.226900, Cucsa.124370, Cucsa.395020, Cucsa.126150, Cucsa.283660, Cucsa.282540, Cucsa.312480, Cucsa.016550, Cucsa.232730, Cucsa.027650, Cucsa.365820, Cucsa.213660,
Cucsa.032810, Cucsa.280700, Cucsa.119890, Cucsa.175960, Cucsa.024060, Cucsa.359290, Cucsa.265960, Cucsa.105370, Cucsa.397610, Cucsa.253880, Cucsa.398330, Cucsa.094750, Cucsa.183420, Cucsa.319320, Cucsa.118260, Cucsa.084940, Cucsa.253760, Cucsa.159010, Cucsa.089140, Cucsa.050580, Cucsa.116300, Cucsa.151770, Cucsa.147060, Cucsa.394690, Cucsa.273740,
Cucsa.352190, Cucsa.396140, Cucsa.092520, Cucsa.010680, Cucsa.313840, Cucsa.277790, Cucsa.105360, Cucsa.260700, Cucsa.012160, Cucsa.217900, Cucsa.077470, Cucsa.338240, Cucsa.252450, Cucsa.197090, Cucsa.273560, Cucsa.218800, Cucsa.158720, Cucsa.352820, Cucsa.358980, Cucsa.356760, Cucsa.175810, Cucsa.088160, Cucsa.218130, Cucsa.194280, Cucsa.321770,
Cucsa.273430, Cucsa.364320, Cucsa.259230, Cucsa.244200, Cucsa.258150, Cucsa.041840, Cucsa.339080, Cucsa.321480, Cucsa.011050, Cucsa.012180, Cucsa.250260, Cucsa.123190, Cucsa.005230, Cucsa.183410, Cucsa.253840, Cucsa.050850, Cucsa.045210, Cucsa.050470, Cucsa.136570, Cucsa.385930, Cucsa.025400, Cucsa.114950, Cucsa.142200, Cucsa.346030, Cucsa.156170,
Cucsa.310410, Cucsa.184570, Cucsa.164330, Cucsa.055900, Cucsa.320270, Cucsa.374420, Cucsa.164910, Cucsa.271400, Cucsa.122680, Cucsa.151980, Cucsa.342350, Cucsa.114380, Cucsa.290060, Cucsa.205060, Cucsa.029580, Cucsa.334260, Cucsa.089070, Cucsa.136530, Cucsa.163800, Cucsa.314040

Regulon: Cucsa.104010 targets
